Organism: Nocardioides guangzhouensis. Proteins placed by automatic annotation (unreviewed entries).

Member: purine-nucleoside phosphorylase (EC 2.4.2.1). Genes: EKO23_01110 (A0A4Q4ZNB0), EKO23_20295 (A0A4V1XYF6)
  a purine D-ribonucleoside + phosphate = a purine nucleobase + alpha-D-ribose 1-phosphate [RHEA:19805]
Member: purine-nucleoside phosphorylase (EC 2.4.2.1). Genes: EKO23_10120 (A0A4Q4ZE22)
  a purine 2'-deoxy-D-ribonucleoside + phosphate = a purine nucleobase + 2-deoxy-alpha-D-ribose 1-phosphate [RHEA:36431]

Pathway: purine nucleoside salvage (purine metabolism) in Nocardioides guangzhouensis.
